Ethanolamine degradation in Aquitalea aquatica

Class: Amine and polyamine degradation. Proteins placed by automatic annotation (unreviewed entries).

Member: ethanolamine ammonia-lyase (EC 4.3.1.7). Genes: eutB (H2Z84_08705, A0A838Y567), eutC (H2Z84_08700, A0A838YCU0)
  ethanolamine = acetaldehyde + NH4(+) [RHEA:15313]
